EMBL GEMs Pedosphaera parvula Ellin514: TCA cycle
Organism: Pedosphaera parvula Ellin514
4 reactions and 8 genes.
The model file names no subsystems; reactions are grouped by the subsystem or pathway that their identifiers have in BiGG, VMH, KEGG or MetaCyc, so a group may be only a fragment of its pathway.

reaction | equation | compartment | EC | gene rule | PMID
2-oxoglutarate synthase (rev) | 2-Oxoglutarate + CoA + H+ + Oxidized ferredoxin → CO2 + Succinyl-CoA + Reduced ferredoxin | cytosol | 1.2.7.3 | WP_007416162.1 and WP_007416163.1 | -
Pyruvate carboxylase | ATP + Bicarbonate + Pyruvate → ADP + H+ + Oxaloacetate + Phosphate | cytosol | 6.4.1.1 | WP_007415187.1 | -
Pyruvate dehydrogenase (dihydrolipoamide dehydrogenase) reversible | NAD+ + Dihydrolipoamide → H+ + NADH + Lipoamide | cytosol | 1.8.1.4 | WP_007412606.1 or WP_007417152.1 or WP_007417159.1 or WP_007417165.1 | -
Oxoglutarate dehydrogenase (lipoamide) | 2-Oxoglutarate + H+ + Lipoamide ⇌ CO2 + S Succinyldihydrolipoamide | cytosol | 1.2.4.2 | WP_007417157.1 | -

Genes: WP_007417157.1, WP_007416162.1, WP_007416163.1, WP_007415187.1, WP_007412606.1, WP_007417152.1, WP_007417159.1, WP_007417165.1